Organism: Rattus norvegicus (translated from human by orthology)

Regulation collected from pathway and interaction resources:
Shoc2 (Leucine-rich repeat protein SHOC-2) activates [this gene product] [HINT, SIGNOR; PMID 35768504, 35830882, 35831509, 36175670, 10783161]
Raf1 acts on [this gene product] [DIP, HINT, HPRD, PhosphoPoint; PMID 20080631, 10498616]
Fnta activates [this gene product] [SIGNOR; PMID 24294527]
Fntb (Protein farnesyltransferase subunit beta) activates [this gene product] [SIGNOR; PMID 24294527]
Signalling regulators without a cited paper, each activates [this gene product]: A0A0G2KAU4, A6KAN0, Prkca, Prkcb, Prkcg, Rasgrf2, Rasgrp1, Rasgrp4, Sos2 [Wang]; A6H9Q3, Rasgrf1, Rasgrp2 [KEGG, Wang]; Arhgap35, Gata1, Hgf [KEGG]
Signalling regulators without a cited paper, each inhibits [this gene product]: A6I4M1, Nf1, Rasa2 [Wang]
A0A0G2JSI8 regulates transcription of [this gene product] [HTRIdb; PMID 20610535]
Binding partners, no direction known: Ralgds [BioGRID, HINT, HPRD; PMID 9400994, 10498616]

Target: Mras
Identifier: F7FMZ0